Organism: Deefgea piscis D17, genome GCF_013284055.1 (Betaproteobacteria); 3 of 6 orthologous groups of one pathway present.

- PpsA, Phosphoenolpyruvate synthase/pyruvate phosphate dikinase (COG0574; EC 2.7.9.1;EC 2.7.9.2): HQN60_RS11860 (WP_173533840.1, 790 aa)
  pyruvate + phosphate + ATP = phosphoenolpyruvate + AMP + diphosphate + H(+); pyruvate + ATP + H2O = phosphoenolpyruvate + AMP + phosphate + 2 H(+)
- Fbp, Fructose-1,6-bisphosphatase (COG0158; EC 3.1.3.11): HQN60_RS11920 (WP_254456721.1, 299 aa)
  beta-D-fructose 1,6-bisphosphate + H2O = beta-D-fructose 6-phosphate + phosphate
- SuhB, Archaeal fructose-1,6-bisphosphatase (COG0483; EC 3.1.3.11): HQN60_RS00930 (WP_254456651.1, 258 aa), HQN60_RS06275 (WP_308419431.1, 268 aa), HQN60_RS12100 (WP_173533886.1, 260 aa)
  beta-D-fructose 1,6-bisphosphate + H2O = beta-D-fructose 6-phosphate + phosphate
Not found in this genome: PckA (COG1866), PckG (COG1274), FbpC (COG3855)

Pathway or system: Gluconeogenesis.
